# Arginine and proline metabolism - Phycicoccus sp. HDW14
KEGG pathway phw00330
Organism: Phycicoccus sp. HDW14 (Prokaryotes > Bacteria > Actinomycetota > Phycicoccus)
The steps and any description are KEGG's general ones. This genome's genes are matched to them by orthology.
Class: Metabolism > Amino acid metabolism

[Proline degradation, proline => glutamate (module M00970, complete in this genome)]
Step 1: L-Proline => (S)-1-Pyrroline-5-carboxylate. L-Proline + Quinone <=> (S)-1-Pyrroline-5-carboxylate + Hydroquinone (R01253, EC 1.5.5.2). Catalysed by proline dehydrogenase: G7075_19795.
Step 2: (S)-1-Pyrroline-5-carboxylate <=> L-Glutamate 5-semialdehyde. L-Glutamate 5-semialdehyde <=> (S)-1-Pyrroline-5-carboxylate + H2O (R03314). Non-enzymatic.
Step 3: L-Glutamate 5-semialdehyde => L-Glutamate. L-Glutamate 5-semialdehyde + NADP+ + H2O <=> L-Glutamate + NADPH + H+ (R13148, EC 1.2.1.88). Catalysed by 1-pyrroline-5-carboxylate dehydrogenase: pruA (G7075_10140).

[Further reactions]
* L-Glutamyl 5-phosphate => L-Glutamate 5-semialdehyde. L-Glutamate 5-semialdehyde + Orthophosphate + NADP+ <=> L-Glutamyl 5-phosphate + NADPH + H+ (R03313, EC 1.2.1.41). Catalysed by glutamate-5-semialdehyde dehydrogenase: G7075_04045.
* L-Ornithine <=> L-Glutamate 5-semialdehyde. L-Ornithine + 2-Oxoglutarate <=> L-Glutamate 5-semialdehyde + L-Glutamate (R00667, EC 2.6.1.13). Catalysed by ornithine--oxo-acid transaminase: rocD (G7075_04775).
* L-Glutamate 5-semialdehyde => L-Glutamate. L-Glutamate 5-semialdehyde + NAD+ + H2O <=> L-Glutamate + NADH + H+ (R00245, EC 1.2.1.88). Catalysed by 1-pyrroline-5-carboxylate dehydrogenase: pruA.
* (S)-1-Pyrroline-5-carboxylate => L-Glutamate. (S)-1-Pyrroline-5-carboxylate + NAD+ + 2 H2O <=> L-Glutamate + NADH + H+ (R00707, EC 1.2.1.88). Catalysed by 1-pyrroline-5-carboxylate dehydrogenase: pruA.
* L-4-Hydroxyglutamate semialdehyde => L-erythro-4-Hydroxyglutamate. L-erythro-4-Hydroxyglutamate + NADH + H+ <=> L-4-Hydroxyglutamate semialdehyde + NAD+ + H2O (R05051, EC 1.2.1.88). Catalysed by 1-pyrroline-5-carboxylate dehydrogenase: pruA.
* L-1-Pyrroline-3-hydroxy-5-carboxylate => L-erythro-4-Hydroxyglutamate. L-1-Pyrroline-3-hydroxy-5-carboxylate + NAD+ + 2 H2O <=> L-erythro-4-Hydroxyglutamate + NADH + H+ (R04444, EC 1.2.1.88). Catalysed by 1-pyrroline-5-carboxylate dehydrogenase: pruA.
* L-1-Pyrroline-3-hydroxy-5-carboxylate => L-erythro-4-Hydroxyglutamate. L-1-Pyrroline-3-hydroxy-5-carboxylate + NADP+ + 2 H2O <=> L-erythro-4-Hydroxyglutamate + NADPH + H+ (R04445, EC 1.2.1.88). Catalysed by 1-pyrroline-5-carboxylate dehydrogenase: pruA.
* D-Proline => 1-Pyrroline-2-carboxylate. D-Proline + Oxygen <=> 1-Pyrroline-2-carboxylate + Hydrogen peroxide (R02894, EC 1.4.3.3). Catalysed by D-amino-acid oxidase: G7075_11440.

[Modules complete in this genome]
* Proline degradation, proline => glutamate (M00970)
